A KEGG organism pathway
Organism: Spirosoma radiotolerans (Prokaryotes > Bacteria > Bacteroidota > Spirosoma)
Derived from the reference map by orthology, which does not show that the pathway is active here.

Genes
* SD10_02310: hypothetical protein [K01779; EC 5.1.1.13]
* SD10_00915: hypothetical protein [K01779; EC 5.1.1.13]

Compounds on the reference map, across all species
L-Serine; Viomycin; Bleomycin B2; Microcystin LR; Gramicidin S; Pristinamycin IA; Mycosubtilin; Tyrocidine; Fengycin; Surfactin; Lichenysin D; Iturin A; Bacillomycin D; Syringomycin; Bacitracin A; Aminomalonyl-[acp]; Colibactin

The pathway described above: Nonribosomal peptide structures - Spirosoma radiotolerans
KEGG pathway srd01054
Class: Metabolism > Metabolism of terpenoids and polyketides
